A KEGG organism pathway
Organism: Qingshengfaniella alkalisoli (Prokaryotes > Bacteria > Alphaproteobacteria > Qingshengfaniella)
The steps and any description are KEGG's general ones. This genome's genes are matched to them by orthology.
Only part of this genome's gene assignments is listed here.

## Reactions
* 3-Hydroxy-3-(4-methylpent-3-en-1-yl)glutaryl-CoA => 7-Methyl-3-oxo-6-octenoyl-CoA. 3-Hydroxy-3-(4-methylpent-3-en-1-yl)glutaryl-CoA <=> 7-Methyl-3-oxo-6-octenoyl-CoA + Acetate (R08090, EC 4.1.3.4). Catalysed by hydroxymethylglutaryl-CoA lyase: FPZ52_07460.
* (2E)-5-Methylhexa-2,4-dienoyl-CoA => 3-Hydroxy-5-methylhex-4-enoyl-CoA. (2E)-5-Methylhexa-2,4-dienoyl-CoA + H2O <=> 3-Hydroxy-5-methylhex-4-enoyl-CoA (R08093, EC 4.2.1.17). Catalysed by 3-hydroxyacyl-CoA dehydrogenase / enoyl-CoA hydratase / 3-hydroxybutyryl-CoA epimerase: FPZ52_02175, FPZ52_15545.
* 3-Hydroxy-5-methylhex-4-enoyl-CoA => 5-Methyl-3-oxo-4-hexenoyl-CoA. 3-Hydroxy-5-methylhex-4-enoyl-CoA + NAD+ <=> 5-Methyl-3-oxo-4-hexenoyl-CoA + NADH + H+ (R08094, EC 1.1.1.35). Catalysed by 3-hydroxyacyl-CoA dehydrogenase / enoyl-CoA hydratase / 3-hydroxybutyryl-CoA epimerase: FPZ52_02175, FPZ52_15545.
* cis-2-Methyl-5-isopropylhexa-2,5-dienoyl-CoA => 3-Hydroxy-2,6-dimethyl-5-methylene-heptanoyl-CoA. cis-2-Methyl-5-isopropylhexa-2,5-dienoyl-CoA + H2O <=> 3-Hydroxy-2,6-dimethyl-5-methylene-heptanoyl-CoA (R06411, EC 4.2.1.17). Catalysed by 3-hydroxyacyl-CoA dehydrogenase / enoyl-CoA hydratase / 3-hydroxybutyryl-CoA epimerase: FPZ52_02175, FPZ52_15545.
* trans-2-Methyl-5-isopropylhexa-2,5-dienoyl-CoA => 3-Hydroxy-2,6-dimethyl-5-methylene-heptanoyl-CoA. trans-2-Methyl-5-isopropylhexa-2,5-dienoyl-CoA + H2O <=> 3-Hydroxy-2,6-dimethyl-5-methylene-heptanoyl-CoA (R06412, EC 4.2.1.17). Catalysed by 3-hydroxyacyl-CoA dehydrogenase / enoyl-CoA hydratase / 3-hydroxybutyryl-CoA epimerase: FPZ52_02175, FPZ52_15545.

The pathway described above: Pinene, camphor and geraniol degradation - Qingshengfaniella alkalisoli
KEGG pathway lit00907
Class: Metabolism > Metabolism of terpenoids and polyketides
